Organism: Physcomitrium patens
Source: MapMan bin assignment (PLAZA 5.0)

Genes assigned to this bin (1):
- LOC112286334 (uncharacterized LOC112286334)

MapMan bin: Protein modification > lipidation > glycophosphatidylinositol (GPI) anchor addition > GPI transamidase complex > component PIG-K
Identifier: 18.3.4.2.1
Parent bin: Protein modification > lipidation > glycophosphatidylinositol (GPI) anchor addition > GPI transamidase complex
